Cofactor and Prosthetic Group Biosynthesis in Luteimonas mephitis DSM 12574
Subsystem of EMBL GEMs Luteimonas mephitis DSM 12574, a genome-scale metabolic model of Luteimonas mephitis DSM 12574. It holds 115 reactions and 95 genes.
The model file names no subsystems; reactions are grouped by the subsystem or pathway that their identifiers have in BiGG, VMH, KEGG or MetaCyc, so a group may be only a fragment of its pathway.

- 4-amino-4-deoxychorismate -> 4-Aminobenzoate + H+ + Pyruvate in the cytosol. 4-aminobenzoate synthase (EC 4.1.3.38), encoded by WP_084500319.1.
- 4-Aminobenzoate + 6-hydroxymethyl-dihydropterin pyrophosphate -> Dihydropteroate + Diphosphate in the cytosol. Dihydropteroate synthase (EC 2.5.1.15), encoded by WP_027080476.1.
- ATP + Dihydropteroate + L-Glutamate -> ADP + 7,8-Dihydrofolate + H+ + Phosphate in the cytosol. Dihydrofolate synthase (EC 6.3.2.17), encoded by WP_036136492.1.
- 7,8-Dihydrofolate + H+ + NADPH <-> NADP+ + 5,6,7,8-Tetrahydrofolate in the cytosol. Dihydrofolate reductase (EC 1.5.1.3), encoded by WP_051176312.1.
- Glyceraldehyde 3-phosphate + H+ + Pyruvate -> CO2 + 1-deoxy-D-xylulose 5-phosphate in the cytosol. 1-deoxy-D-xylulose 5-phosphate synthase (EC 2.2.1.7), encoded by WP_027080539.1.
- 1-deoxy-D-xylulose 5-phosphate + H+ + NADPH -> 2-C-methyl-D-erythritol 4-phosphate + NADP+ in the cytosol. 1-deoxy-D-xylulose reductoisomerase (EC 1.1.1.267), encoded by WP_036136458.1.
- 2-C-methyl-D-erythritol 4-phosphate + CTP + H+ -> 4-(cytidine 5'-diphospho)-2-C-methyl-D-erythritol + Diphosphate in the cytosol. 2-C-methyl-D-erythritol 4-phosphate cytidylyltransferase (EC 2.7.7.60), encoded by WP_027080491.1.
- 4-(cytidine 5'-diphospho)-2-C-methyl-D-erythritol + ATP -> 2-phospho-4-(cytidine 5'-diphospho)-2-C-methyl-D-erythritol + ADP + H+ in the cytosol. 4-(cytidine 5'-diphospho)-2-C-methyl-D-erythritol kinase (EC 2.7.1.148), encoded by WP_051176301.1.
- 2-phospho-4-(cytidine 5'-diphospho)-2-C-methyl-D-erythritol -> 2-C-methyl-D-erythritol 2,4-cyclodiphosphate + CMP in the cytosol. 2-C-methyl-D-erythritol 2,4-cyclodiphosphate synthase (EC 4.6.1.12), encoded by WP_027080489.1.
- 2-C-methyl-D-erythritol 2,4-cyclodiphosphate + NADH -> 1-hydroxy-2-methyl-2-(E)-butenyl 4-diphosphate + H2O + NAD+ in the cytosol. 2C-methyl-D-erythritol 2,4 cyclodiphosphate dehydratase, encoded by WP_084500059.1.
- H+ + 1-hydroxy-2-methyl-2-(E)-butenyl 4-diphosphate + NADH -> Dimethylallyl diphosphate + H2O + NAD+ in the cytosol. 1-hydroxy-2-methyl-2-(E)-butenyl 4-diphosphate reductase (dmpp) (EC 1.17.1.2), encoded by WP_027080372.1 or WP_027081291.1.
- Dimethylallyl diphosphate + Isopentenyl diphosphate -> Geranyl diphosphate + Diphosphate in the cytosol. Dimethylallyltranstransferase (EC 2.5.1.1), encoded by WP_084500321.1.
- Geranyl diphosphate + Isopentenyl diphosphate -> Farnesyl diphosphate + Diphosphate in the cytosol. Geranyltranstransferase (EC 2.5.1.10), encoded by WP_084500321.1.
- Farnesyl diphosphate + H2O + Protoheme -> Heme O + Diphosphate in the cytosol. Heme O synthase (EC 2.5.1.-), encoded by WP_027081093.1.
- Farnesyl diphosphate + 5 Isopentenyl diphosphate -> All-trans-Octaprenyl diphosphate + 5 Diphosphate in the cytosol. Octaprenyl pyrophosphate synthase (EC 2.5.1.90), encoded by WP_027079325.1.
- 1,4-Dihydroxy-2-naphthoate + All-trans-Octaprenyl diphosphate -> 2-Demethylmenaquinone 8 + CO2 + H+ + Diphosphate in the cytosol. 1,4-dihydroxy-2-naphthoate octaprenyltransferase, no gene assigned.
- 2-Demethylmenaquinone 8 + S-Adenosyl-L-methionine -> S-Adenosyl-L-homocysteine + H+ + Menaquinone 8 in the cytosol. S-adenosylmethione:2-demethylmenaquinone methyltransferase, encoded by WP_027081042.1.
- 4-Hydroxybenzoate + All-trans-Octaprenyl diphosphate -> 3-Octaprenyl-4-hydroxybenzoate + Diphosphate in the cytosol. Hydroxybenzoate octaprenyltransferase (EC 2.5.1.39), encoded by WP_027079506.1.
- 3-Octaprenyl-4-hydroxybenzoate + H+ -> 2-Octaprenylphenol + CO2 in the cytosol. Octaprenyl-hydroxybenzoate decarboxylase (EC 4.1.1.98), no gene assigned.
- 2-Octaprenylphenol + 0.5 O2 -> 2-Octaprenyl-6-hydroxyphenol in the cytosol. 2-Octaprenylphenol hydroxylase, encoded by WP_027081196.1.
- Farnesyl diphosphate + 8 Isopentenyl diphosphate -> 8 Diphosphate + Undecaprenyl diphosphate in the cytosol. Undecaprenyl diphosphate synthase (EC 2.5.1, 2.5.1.31, 2.5.1.), encoded by WP_027081412.1.
- H+ + 1-hydroxy-2-methyl-2-(E)-butenyl 4-diphosphate + NADH -> H2O + Isopentenyl diphosphate + NAD+ in the cytosol. 1-hydroxy-2-methyl-2-(E)-butenyl 4-diphosphate reductase (ipdp) (EC 1.17.1.2), encoded by WP_027080372.1 or WP_027081291.1.
- 1-deoxy-D-xylulose 5-phosphate + NAD+ + O-Phospho-4-hydroxy-L-threonine -> CO2 + H+ + 2 H2O + NADH + Pyridoxine 5'-phosphate + Phosphate in the cytosol. Pyridoxine 5'-phosphate synthase, encoded by WP_027079451.1 and WP_027080705.1.
- O2 + Pyridoxine 5'-phosphate -> Hydrogen peroxide + Pyridoxal 5'-phosphate in the cytosol. Pyridoxine 5'-phosphate oxidase (EC 1.4.3.5), encoded by WP_027079244.1.
- D-Alanine + Pyridoxal 5'-phosphate -> Pyridoxamine 5'-phosphate + Pyruvate in the cytosol. D-alanine transaminase, encoded by WP_027080846.1.
- H2O + Pyridoxamine 5'-phosphate -> Phosphate + Pyridoxamine in the cytosol. Hypothetical enyme (EC 3.1.3.74), no gene assigned.
- H2O + O2 + Pyridoxamine 5'-phosphate -> Hydrogen peroxide + Ammonium + Pyridoxal 5'-phosphate in the cytosol. Pyridoxamine 5'-phosphate oxidase (EC 1.4.3.5), encoded by WP_027079244.1.
- L-Alanine + Pyridoxal 5'-phosphate -> Pyridoxamine 5'-phosphate + Pyruvate in the cytosol. Alanine transaminase, encoded by WP_027080846.1.
- ATP + L-Cysteine + 1-deoxy-D-xylulose 5-phosphate + L-Tyrosine -> 4-Methyl-5-(2-phosphoethyl)-thiazole + L-Alanine + AMP + CO2 + H+ + H2O + Diphosphate + 4-Hydroxy-benzyl alcohol in the cytosol. Thiazole phosphate synthesis, encoded by WP_027079166.1 or WP_027080839.1.
- 2-Methyl-4-amino-5-hydroxymethylpyrimidine diphosphate + 4-Methyl-5-(2-phosphoethyl)-thiazole + H+ -> Diphosphate + Thiamin monophosphate in the cytosol. Thiamine-phosphate diphosphorylase (EC 2.5.1.3), encoded by WP_027079771.1.
- ATP + Thiamin monophosphate -> ADP + Thiamine diphosphate in the cytosol. Thiamine-phosphate kinase (EC 2.7.4.16), encoded by WP_027080839.1.
- H2O + Thiamine diphosphate -> H+ + Phosphate + Thiamin monophosphate in the cytosol. Thiamin pyrophosphatase (EC 3.6.1.15), encoded by WP_027080041.1.
- 2-Demethylmenaquinol 8 + S-Adenosyl-L-methionine -> S-Adenosyl-L-homocysteine + H+ + Menaquinol 8 in the cytosol. S-adenosylmethione:2-demthylmenaquinole methyltransferase (menaquinone 8) (EC 2.1.1.163), encoded by WP_027081042.1 or WP_051175958.1.
- 5-amino-1-(5-phospho-D-ribosyl)imidazole + H2O -> 4-Amino-2-methyl-5-phosphomethylpyrimidine + 2 Formate + 4 H+ in the cytosol. 4-amino-2-methyl-5-phosphomethylpyrimidine synthetase, encoded by WP_027079062.1.
- 4-Amino-2-methyl-5-phosphomethylpyrimidine + ATP -> 2-Methyl-4-amino-5-hydroxymethylpyrimidine diphosphate + ADP in the cytosol. Phosphomethylpyrimidine kinase (EC 2.7.4.7), encoded by WP_027079771.1.
- 2-Methyl-4-amino-5-hydroxymethylpyrimidine diphosphate + H2O -> 4-Amino-2-methyl-5-phosphomethylpyrimidine + H+ + Phosphate in the cytosol. 2-Methyl-4-amino-5-hydroxymethylpyrimidine diphosphatase, encoded by WP_027080041.1.
- 5-amino-1-(5-phospho-D-ribosyl)imidazole + H2O + NAD+ -> 4-Amino-2-methyl-5-phosphomethylpyrimidine + 2 Formate + 3 H+ + NADH in the cytosol. 4-amino-2-methyl-5-phosphomethylpyrimidine synthetase, encoded by WP_027079062.1.
- L-Aspartate + H+ -> Beta-Alanine + CO2 in the cytosol. Aspartate 1-decarboxylase (EC 4.1.1.15), encoded by WP_027079785.1 or WP_051176033.1.
- Beta-Alanine + ATP + (R)-Pantoate -> AMP + H+ + (R)-Pantothenate + Diphosphate in the cytosol. Pantothenate synthase (EC 6.3.2.1), encoded by WP_027079784.1.
- ATP + (R)-Pantothenate -> D-4'-Phosphopantothenate + ADP + H+ in the cytosol. Pantothenate kinase (EC 2.7.1.33), no gene assigned.
- L-Cysteine + Dethiobiotin -> L-Alanine + Biotin + 2 H+ in the cytosol. Biotin synthase (ala-L producing), encoded by WP_027079510.1.
- Dethiobiotin + 2 Sulfur <-> Biotin + Hydrogen sulfide in the cytosol. Biotin synthase (EC 2.8.1.6), no gene assigned.
- S-Adenosyl-L-methionine + Dethiobiotin + Sulfur -> Biotin + 5'-Deoxyadenosine + H+ + L-Methionine in the cytosol. Biotin synthase (EC 2.8.1.6), encoded by WP_027079510.1.
- 5'-Deoxyadenosine + H2O -> 5'-deoxyribose + Adenine in the cytosol. 5'-deoxyadenosine nuclosidase, no gene assigned.
- D-Ribulose 5-phosphate -> 3,4-dihydroxy-2-butanone 4-phosphate + Formate + H+ in the cytosol. 3,4-Dihydroxy-2-butanone-4-phosphate synthase (EC 4.1.99.12), encoded by WP_027080843.1.
- 4-(1-D-Ribitylamino)-5-aminouracil + 3,4-dihydroxy-2-butanone 4-phosphate -> 6,7-Dimethyl-8-(1-D-ribityl)lumazine + 2 H2O + Phosphate in the cytosol. Riboflavin synthase (EC 2.5.1.78), encoded by WP_027080842.1.
- 2 6,7-Dimethyl-8-(1-D-ribityl)lumazine -> 4-(1-D-Ribitylamino)-5-aminouracil + Riboflavin in the cytosol. Riboflavin synthase (EC 2.5.1.9), encoded by WP_051176329.1.
- ATP + Riboflavin -> ADP + FMN + H+ in the cytosol. Riboflavin kinase (EC 2.7.1.26), encoded by WP_027081294.1.
- ATP + FMN + H+ -> FAD + Diphosphate in the cytosol. FMN adenylyltransferase (EC 2.7.7.2), encoded by WP_027081294.1.
- FMN + H+ + NADH -> Reduced FMN + NAD+ in the cytosol. FMN reductase (EC 1.5.1.42), encoded by WP_027079836.1 or WP_027081423.1.
- FMN + H+ + NADPH -> Reduced FMN + NADP+ in the cytosol. FMN reductase (EC 1.5.1.39), encoded by WP_027079836.1.
- D-Erythrose 4-phosphate + H2O + NAD+ <-> 4-Phospho-D-erythronate + 2 H+ + NADH in the cytosol. Erythrose 4-phosphate dehydrogenase (EC 1.2.1.72), encoded by WP_027079146.1.
- 4-Phospho-D-erythronate + NAD+ <-> H+ + NADH + 2-Oxo-3-hydroxy-4-phosphobutanoate in the cytosol. Erythronate 4-phosphate (4per) dehydrogenase (EC 1.1.1.290), no gene assigned.
- L-Glutamate + 2-Oxo-3-hydroxy-4-phosphobutanoate <-> 2-Oxoglutarate + O-Phospho-4-hydroxy-L-threonine in the cytosol. O-Phospho-4-hydroxy-L-threonine:2-oxoglutarate aminotransferase (EC 2.6.1.52), encoded by WP_027079875.1.
- ATP + GDP -> AMP + H+ + Guanosine 3',5'-bis(diphosphate) in the cytosol. GDP diphosphokinase (EC 2.7.6.5), encoded by WP_027079103.1 or WP_051176320.1.
- H2O + Guanosine 3',5'-bis(diphosphate) -> GDP + Diphosphate in the cytosol. Guanosine-3',5'-bis(diphosphate) 3'-diphosphatase (EC 3.1.7.2), encoded by WP_027079103.1.
- ATP + L-Cysteine + L-Glutamate -> ADP + Gamma-L-Glutamyl-L-cysteine + H+ + Phosphate in the cytosol. Gamma-glutamylcysteine synthetase (EC 6.3.2.2), no gene assigned.
- ATP + Gamma-L-Glutamyl-L-cysteine + Glycine -> ADP + Reduced glutathione + H+ + Phosphate in the cytosol. Glutathione synthetase (EC 6.3.2.3), encoded by WP_027080753.1.
- Formaldehyde + Reduced glutathione <-> Hydroxymethylglutathione in the cytosol. Formaldehyde glutathione ligase (spontaneous) (EC 4.4.1.22), spontaneous (no gene).
- Hydroxymethylglutathione + NAD+ <-> S-Formylglutathione + H+ + NADH in the cytosol. Formaldehyde dehydrogenase (EC 1.1.1, 1.1.1.284), encoded by WP_027081069.1.
- S-Formylglutathione + H2O -> Formate + Reduced glutathione + H+ in the cytosol. S-Formylglutathione hydralase (EC 3.1.2.12), encoded by WP_027081068.1.
- Oxidized glutathione + H+ + NADPH <-> 2 Reduced glutathione + NADP+ in the cytosol. Glutathione oxidoreductase (EC 1.8.1.7), encoded by WP_084500043.1.
- Reduced glutathione + H2O -> Cys-Gly + L-Glutamate in the periplasm. Glutathione hydralase (periplasmic) (EC 3.4.19, 3.4.19.13), encoded by WP_027081480.1.
- GTP + H2O -> 2-Amino-4-hydroxy-6-(erythro-1,2,3-trihydroxypropyl)dihydropteridine triphosphate + Formate + H+ in the cytosol. GTP cyclohydrolase I (EC 3.5.4.16), encoded by WP_027079234.1 or WP_027079404.1 or WP_036135519.1.
- 2-Amino-4-hydroxy-6-(erythro-1,2,3-trihydroxypropyl)dihydropteridine triphosphate + H2O -> Dihydroneopterin monophosphate + H+ + Diphosphate in the cytosol. Dihydroneopterin triphosphate pyrophosphatase (EC 3.6.1.67), encoded by WP_027080056.1 or WP_027080767.1 or WP_036134526.1.
- Dihydroneopterin monophosphate + H2O -> Dihydroneopterin + Phosphate in the cytosol. Dihydroneopterin monophosphate dephosphorylase (EC 3.6.1.-), encoded by WP_027080056.1 or WP_027080767.1 or WP_036134526.1.
- Dihydroneopterin <-> 6-hydroxymethyl dihydropterin + Glycolaldehyde in the cytosol. Dihydroneopterin aldolase reversible (EC 4.1.2.25), encoded by WP_027081087.1.
- 6-hydroxymethyl dihydropterin + ATP -> 6-hydroxymethyl-dihydropterin pyrophosphate + AMP + H+ in the cytosol. 6-hydroxymethyl-dihydropterin pyrophosphokinase (EC 2.7.6.3), encoded by WP_027079782.1 or WP_051176377.1.
- GTP + 3 H2O -> 2,5-Diamino-6-(ribosylamino)-4-(3H)-pyrimidinone 5'-phosphate + Formate + 2 H+ + Diphosphate in the cytosol. GTP cyclohydrolase II (25drapp) (EC 3.5.4.25), encoded by WP_027080843.1.
- 2,5-Diamino-6-(ribosylamino)-4-(3H)-pyrimidinone 5'-phosphate + H+ + H2O -> 5-Amino-6-(5'-phosphoribosylamino)uracil + Ammonium in the cytosol. Diaminohydroxyphosphoribosylaminopryrimidine deaminase (25drapp) (EC 3.5.4.26), encoded by WP_027080844.1.
- 5-Amino-6-(5'-phosphoribosylamino)uracil + H+ + NADPH -> 5-Amino-6-(5'-phosphoribitylamino)uracil + NADP+ in the cytosol. 5-amino-6-(5-phosphoribosylamino)uracil reductase (EC 1.1.1.193), encoded by WP_027080844.1.
- 5-Amino-6-(5'-phosphoribitylamino)uracil + H2O -> 4-(1-D-Ribitylamino)-5-aminouracil + Phosphate in the cytosol. Pyrimidine phosphatase (EC 3.1.3.-), no gene assigned.
- ATP + GTP -> AMP + Guanosine 3'-diphosphate 5'-triphosphate + H+ in the cytosol. GTP diphosphokinase (EC 2.7.6.5), encoded by WP_051176320.1.
- Guanosine 3'-diphosphate 5'-triphosphate + H2O -> GTP + Diphosphate in the cytosol. Guanosine 3'-diphosphate 5'-triphosphate 3'-diphosphatase (EC 3.1.7.2), encoded by WP_027079103.1.
- Guanosine 3'-diphosphate 5'-triphosphate + H2O -> H+ + Phosphate + Guanosine 3',5'-bis(diphosphate) in the cytosol. Guanosine-5'-triphosphate,3'-diphosphate diphosphatase (EC 3.6.1.40), encoded by WP_051176456.1.
- 4-Amino-5-hydroxymethyl-2-methylpyrimidine + ATP -> 4-Amino-2-methyl-5-phosphomethylpyrimidine + ADP + H+ in the cytosol. Hydroxymethylpyrimidine kinase (ATP) (EC 2.7.1.49), encoded by WP_027079771.1.
- Chorismate <-> Isochorismate in the cytosol. Isochorismate synthase (EC 5.4.4.2), no gene assigned.
- H+ + Octanoyl-ACP (n-C8:0ACP) -> Acyl carrier protein + Octanoate (protein bound) in the cytosol. Lipoyl(octanoyl) transferase, encoded by WP_084500168.1.
- [4Fe-4S] iron-sulfur cluster + 2 S-Adenosyl-L-methionine + H+ + NAD+ + Octanoate (protein bound) -> [2Fe-2S] iron-sulfur cluster + 2 5'-Deoxyadenosine + 2 Fe2+ + Lipoate (protein bound) + 2 L-Methionine + NADH in the cytosol. Lipoate synthase, encoded by WP_027081029.1.
- [2Fe-2S] iron-sulfur cluster + S-Adenosyl-L-methionine + Dethiobiotin -> [2Fe-1S] desulfurated iron-sulfur cluster + Biotin + 5'-Deoxyadenosine + H+ + L-Methionine in the cytosol. Biotin synthase, encoded by WP_027079510.1.
- [2Fe-1S] desulfurated iron-sulfur cluster + ATP + H2O + SufBCD scaffold complex + SufSE with bound sulfur -> ADP + 5 H+ + Phosphate + SufBCD with bound [2Fe-2S] cluster + SufSE sulfur acceptor complex in the cytosol. SUF [2Fe-2S] regeneration, encoded by WP_027079301.1 and WP_027079302.1 and WP_027079303.1 and WP_027080162.1 and WP_036134657.1.
- ATP + FADH2 + 2 Fe2+ + H2O + SufBCD with bound [2Fe-2S] cluster + 2 SufSE with bound sulfur -> ADP + FAD + 7 H+ + Phosphate + SufBCD with two bound [2Fe-2S] clusters + 2 SufSE sulfur acceptor complex in the cytosol. SUF [2Fe-2S] Synthesis II, no gene assigned.
- FADH2 + 2 H+ + SufBCD with two bound [2Fe-2S] clusters -> FAD + SufBCD with bound [4Fe-4S] cluster in the cytosol. SUF [4Fe-4S] Reduction, encoded by WP_027079301.1 and WP_027079302.1 and WP_027079303.1.
- 4 H+ + SufBCD with bound [4Fe-4S] cluster -> [4Fe-4S] iron-sulfur cluster + SufBCD scaffold complex in the cytosol. SUF [4Fe-4S] Transfer, encoded by WP_027079301.1 and WP_027079302.1 and WP_027079303.1 and WP_027080003.1.
- L-Cysteine + SufSE sulfur acceptor complex -> L-Alanine + SufSE with bound sulfur in the cytosol. SUF Cysteine desulfuration, encoded by WP_027080162.1 and WP_036134657.1.
- 4 H+ + SufBCD with bound [2Fe-2S] cluster -> [2Fe-2S] iron-sulfur cluster + SufBCD scaffold complex in the cytosol. SUF [2Fe-2S] Transfer, encoded by WP_027079301.1 and WP_027079302.1 and WP_027079303.1 and WP_027080003.1.
- Fe2+ + Protoporphyrin -> 2 H+ + Protoheme in the cytosol. Ferrochelatase (EC 4.99.1.1), encoded by WP_084499782.1.
- 3-Methyl-2-oxobutanoate + H2O + 5,10-Methylenetetrahydrofolate -> 2-Dehydropantoate + 5,6,7,8-Tetrahydrofolate in the cytosol. 3-methyl-2-oxobutanoate hydroxymethyltransferase (EC 2.1.2.11), encoded by WP_027079783.1.
- 2-Dehydropantoate + H+ + NADPH -> NADP+ + (R)-Pantoate in the cytosol. 2-dehydropantoate 2-reductase (EC 1.1.1.169), encoded by WP_027079478.1.
- H2O + NAD+ -> AMP + 2 H+ + NMN in the cytosol. NAD diphosphatase (EC 3.6.1.9), encoded by WP_027079014.1 or WP_027079973.1.
- ATP + H+ + NMN -> NAD+ + Diphosphate in the cytosol. Nicotinamide-nucleotide adenylyltransferase (EC 2.7.7.18), encoded by WP_051176465.1.
- H2O + NMN -> Ammonium + Nicotinate D-ribonucleotide in the cytosol. Nicotinamide-nucleotide amidase (EC 3.5.1.42), no gene assigned.
- ATP + NAD+ -> ADP + H+ + NADP+ in the cytosol. NAD kinase (EC 2.7.1.23), encoded by WP_027080355.1.
- ATP + Deamino-NAD+ + Ammonium -> AMP + H+ + NAD+ + Diphosphate in the cytosol. NAD synthase (nh3) (EC 6.3.1.5), encoded by WP_027080801.1 or WP_027081258.1.
- ATP + H2O + Nicotinate + 5-Phospho-alpha-D-ribose 1-diphosphate -> ADP + Nicotinate D-ribonucleotide + Phosphate + Diphosphate in the cytosol. Nicotinic acid mononucleotide pyrophosphorylase (EC 6.3.4.21), encoded by WP_027080850.1.
- H2O + NMN -> Phosphate + N Ribosylnicotinamide C11H15N2O5 in the extracellular space. Nmn hydrolysis (EC 3.1.3.5), encoded by WP_027079009.1.
- ATP + H+ + Octanoate (n-C8:0) -> AMP + Octanoate (protein bound) + Diphosphate in the cytosol. Octanoate non-lipoylated apo domain ligase, encoded by WP_027080237.1.
- N-((R)-4-Phosphopantothenoyl)-L-cysteine + H+ -> CO2 + Pantetheine 4'-phosphate in the cytosol. Phosphopantothenoylcysteine decarboxylase (EC 4.1.1.36), no gene assigned.
- ATP + H+ + Pantetheine 4'-phosphate -> Dephospho-CoA + Diphosphate in the cytosol. Pantetheine-phosphate adenylyltransferase (EC 2.7.7.3), encoded by WP_027081483.1.
- ATP + Dephospho-CoA -> ADP + CoA + H+ in the cytosol. Dephospho-CoA kinase (EC 2.7.1.24), encoded by WP_027080818.1.
- ATP + Pyridoxal -> ADP + H+ + Pyridoxal 5'-phosphate in the cytosol. Pyridoxal kinase (EC 2.7.1.35), no gene assigned.
- 2-Succinyl-6-hydroxy-2,4-cyclohexadiene-1-carboxylate -> H2O + O-Succinylbenzoate in the cytosol. O-succinylbenzoate-CoA synthase (EC 4.2.1.113), no gene assigned.
- ATP + CoA + O-Succinylbenzoate -> AMP + Diphosphate + O-Succinylbenzoyl-CoA in the cytosol. O-succinylbenzoate-CoA ligase (EC 6.2.1.26), encoded by WP_036135037.1.
- H+ + O-Succinylbenzoyl-CoA -> 1,4-dihydroxy-2-napthoyl-CoA + H2O in the cytosol. 1,4-dihydroxy-2-napthoyl-CoA synthase, no gene assigned.
- 1,4-dihydroxy-2-napthoyl-CoA + H2O -> CoA + 1,4-Dihydroxy-2-naphthoate + H+ in the cytosol. 1,4-dihydroxy-2-napthoyl-CoA thioesterase, encoded by WP_027080778.1.
- Coproporphyrinogen III + 2 H+ + O2 -> 2 CO2 + 2 H2O + Protoporphyrinogen IX in the cytosol. Coproporphyrinogen oxidase (O2 required) (EC 1.3.3.3), encoded by WP_027081148.1.
- 1.5 O2 + Protoporphyrinogen IX -> 3 H2O + Protoporphyrin in the cytosol. Protoporphyrinogen oxidase (aerobic) (EC 1.3.3.4), encoded by WP_027080511.1 or WP_027080691.1.
- 2 S-Adenosyl-L-methionine + Coproporphyrinogen III -> 2 CO2 + 2 5'-Deoxyadenosine + 2 L-Methionine + Protoporphyrinogen IX in the cytosol. Oxygen Independent coproporphyrinogen-III oxidase (EC 1.3.99.22), encoded by WP_036134694.1 or WP_084499568.1.
- L-Glutamate 1-semialdehyde <-> 5-Amino-4-oxopentanoate in the cytosol. Glutamate-1-semialdehyde aminotransferase (EC 5.4.3.8), encoded by WP_027079083.1.
- 2 5-Amino-4-oxopentanoate -> H+ + 2 H2O + Porphobilinogen in the cytosol. Porphobilinogen synthase (EC 4.2.1.24), encoded by WP_027079608.1.
- H2O + 4 Porphobilinogen -> Hydroxymethylbilane + 4 Ammonium in the cytosol. Hydroxymethylbilane synthase (EC 4.3.1.8), encoded by WP_027079656.1.
- Hydroxymethylbilane -> H2O + Uroporphyrinogen III in the cytosol. Uroporphyrinogen-III synthase (EC 4.2.1.75), no gene assigned.
- 4 H+ + Uroporphyrinogen III -> 4 CO2 + Coproporphyrinogen III in the cytosol. Uroporphyrinogen decarboxylase (uroporphyrinogen III) (EC 4.1.1.37), encoded by WP_027079238.1.
- L-Glutamyl-tRNA(Glu) + H+ + NADPH -> L-Glutamate 1-semialdehyde + NADP+ + TRNA (Glu) in the cytosol. Glutamyl-tRNA reductase (EC 1.2.1.70), encoded by WP_027080665.1.
- ATP + L-Glutamate + TRNA (Glu) -> AMP + L-Glutamyl-tRNA(Glu) + Diphosphate in the cytosol. Glutamyl-tRNA synthetase (EC 6.1.1.24), encoded by WP_027080148.1 or WP_027081535.1.